Pathway: ABC transporters - Salmo trutta (river trout)
KEGG pathway stru02010
Organism: Salmo trutta (river trout) (Eukaryotes > Animals > Fishes > other Teleostei)
Derived from the reference map by orthology, which does not show that the pathway is active here.
Class: Environmental Information Processing > Membrane transport

Genes:
  115152318: cystic fibrosis transmembrane conductance regulator-like [K05031; EC 5.6.1.6]
  115197540: cystic fibrosis transmembrane conductance regulator-like [K05031; EC 5.6.1.6]
  115192777: ATP-binding cassette sub-family C member 8-like isoform X1 [K05032]
  115197051: ATP-binding cassette sub-family C member 8-like isoform X1 [K05032]
  115179981: ATP-binding cassette sub-family C member 9-like isoform X1 [K05033]
  115199180: ATP-binding cassette sub-family C member 9-like [K05033]
  abca7 (115151695): ATP-binding cassette sub-family A member 1-like isoform X1 [K05641]
  115171529: ATP-binding cassette sub-family A member 1-like [K05641]
  115191837: ATP-binding cassette sub-family A member 1-like isoform X1 [K05641]
  115194265: ATP-binding cassette sub-family A member 1-like [K05641]
  115198266: ATP-binding cassette sub-family A member 1-like isoform X1 [K05641]
  115202191: ATP-binding cassette sub-family A member 1-like isoform X1 [K05641]
  115205170: ATP-binding cassette sub-family A member 1-like [K05641]
  abca2 (115164170): ATP-binding cassette sub-family A member 2-like isoform X1 [K05642]
  115200469: ATP-binding cassette sub-family A member 2-like isoform X1 [K05642]
  115171784: ATP-binding cassette sub-family A member 3-like [K05643]
  115206616: ATP-binding cassette sub-family A member 3-like [K05643]
  abca4a (115153072): retinal-specific ATP-binding cassette transporter-like [K05644]
  abca4b (115157592): retinal-specific ATP-binding cassette transporter-like [K05644]
  abca12 (115160972): ATP-binding cassette sub-family A member 12 [K05646]
  abca5 (115153500): ATP-binding cassette sub-family A member 5-like isoform X1 [K05648]
  tap1 (115178246): antigen peptide transporter 1 [K05653; EC 7.4.2.14]
  tap2t (115158879): antigen peptide transporter 2-like [K05654; EC 7.4.2.14]
  115173548: antigen peptide transporter 2-like [K05654; EC 7.4.2.14]
  115175914: antigen peptide transporter 2-like [K05654; EC 7.4.2.14]
  abcb8 (115157189): ATP-binding cassette sub-family B member 8, mitochondrial-like [K05655]
  115164275: ATP-binding cassette sub-family B member 9-like isoform X1 [K05656]
  115200379: ATP-binding cassette sub-family B member 9-like [K05656]
  abcb10 (115201475): ATP-binding cassette sub-family B member 10, mitochondrial isoform X1 [K05657]
  115176414: multidrug resistance protein 1-like isoform X1 [K05658; EC 7.6.2.2]
  115187322: multidrug resistance protein 1-like isoform X1 [K05658; EC 7.6.2.2]
  115182389: multidrug resistance protein 1-like isoform X1 [K05660]
  115186248: multidrug resistance protein 1-like isoform X1 [K05660]
  abcb6b (115161440): ATP-binding cassette sub-family B member 6, mitochondrial-like isoform X1 [K05661]
  115179417: ATP-binding cassette sub-family B member 6, mitochondrial-like isoform X1 [K05661]
  115195930: ATP-binding cassette sub-family B member 6, mitochondrial-like [K05661]
  115195931: ATP-binding cassette sub-family B member 6, mitochondrial-like isoform X1 [K05661]
  abcb7 (115166209): ATP-binding cassette sub-family B member 7, mitochondrial [K05662]
  115206775: ATP-binding cassette sub-family B member 7, mitochondrial-like [K05662]
  abcb11a (115156047): bile salt export pump-like isoform X1 [K05664]
  115179762: bile salt export pump-like [K05664]
  115179763: bile salt export pump-like isoform X1 [K05664]
  115147279: multidrug resistance-associated protein 1-like [K05665; EC 7.6.2.3]
  115178900: multidrug resistance-associated protein 1-like isoform X1 [K05665; EC 7.6.2.3]
  abcc1 (115181476): multidrug resistance-associated protein 1-like [K05665; EC 7.6.2.3]
  115181481: multidrug resistance-associated protein 1-like [K05665; EC 7.6.2.3]
  abcc2 (115194025): canalicular multispecific organic anion transporter 1 [K05666]
  115156053: canalicular multispecific organic anion transporter 2-like isoform X1 [K05667]
  abcc3 (115201297): LOW QUALITY PROTEIN: canalicular multispecific organic anion transporter 2-like [K05667]
  115162873: multidrug resistance-associated protein 5-like isoform X1 [K05668]
  wu:fb13g09 (115169784): multidrug resistance-associated protein 5-like [K05668]
  115205844: multidrug resistance-associated protein 5-like isoform X1 [K05668]
  abcc13 (115152559): canalicular multispecific organic anion transporter 2-like isoform X1 [K05670]
  115183973: multidrug resistance-associated protein 9-like [K05672]
  115203710: multidrug resistance-associated protein 9-like isoform X1 [K05672]
  115160814: multidrug resistance-associated protein 4-like isoform X1 [K05673]
  115179616: multidrug resistance-associated protein 4-like [K05673]
  115179617: multidrug resistance-associated protein 4-like isoform X1 [K05673]
  115196109: multidrug resistance-associated protein 4-like isoform X1 [K05673]
  115196111: multidrug resistance-associated protein 4-like isoform X1 [K05673]
  115196114: multidrug resistance-associated protein 4-like [K05673]
  115177616: multidrug resistance-associated protein 7-like [K05674]
  abcc10 (115208702): multidrug resistance-associated protein 7-like [K05674]
  abcd1 (115165266): ATP-binding cassette sub-family D member 1-like [K05675; EC 7.6.2.4]
  115180031: ATP-binding cassette sub-family D member 2-like [K05676; EC 7.6.2.4]
  115198656: ATP-binding cassette sub-family D member 2-like [K05676; EC 7.6.2.4]
  115153101: ATP-binding cassette sub-family D member 3-like [K05677; EC 7.6.2.4]
  115156814: ATP-binding cassette sub-family D member 3-like isoform X1 [K05677; EC 7.6.2.4]
  115169885: ATP-binding cassette sub-family D member 3-like [K05677; EC 7.6.2.4]
  abcd3a (115195350): ATP-binding cassette sub-family D member 3 isoform X1 [K05677; EC 7.6.2.4]
  abcd4 (115152611): ATP-binding cassette sub-family D member 4 isoform X1 [K05678; EC 7.6.2.8]
  115162899: ATP-binding cassette sub-family G member 1 [K05679]
  115205855: ATP-binding cassette sub-family G member 1-like [K05679]
  abcg4a (115154967): ATP-binding cassette sub-family G member 4-like [K05680]
  115162948: ATP-binding cassette sub-family G member 4-like [K05680]
  abcg2b (115183488): ATP-binding cassette sub-family G member 2-like isoform X1 [K05681]
  115191759: ATP-binding cassette sub-family G member 2-like [K05681]
  115194725: ATP-binding cassette sub-family G member 2-like [K05681]
  115194726: ATP-binding cassette sub-family G member 2-like [K05681]
  115202270: ATP-binding cassette sub-family G member 2-like [K05681]
  abcg5 (115201517): ATP-binding cassette sub-family G member 5 [K05683]
  abcg8 (115201519): ATP-binding cassette sub-family G member 8 [K05684]
